Propanoate metabolism in Niveispirillum irakense DSM 11586
Subsystem of EMBL GEMs Niveispirillum irakense DSM 11586, a genome-scale metabolic model of Niveispirillum irakense DSM 11586. It holds 3 reactions and 3 genes.
The model file names no subsystems; reactions are grouped by the subsystem or pathway that their identifiers have in BiGG, VMH, KEGG or MetaCyc, so a group may be only a fragment of its pathway.

1. Acetyl-CoA synthase (propionate), EC 6.2.1.17
   ATP + Coenzyme A + Propionate (n-C3:0) → AMP + Propanoyl-CoA + Diphosphate  (cytosol)
   Genes: WP_029014625.1 or WP_029014675.1

2. Propionyl-CoA carboxylase, EC 6.4.1.3
   ATP + Bicarbonate + Propanoyl-CoA → ADP + H+ + (S)-Methylmalonyl-CoA + Phosphate  (cytosol)
   Genes: WP_029014978.1

3. (S)-Methylmalonate semialdehyde:NAD+ oxidoreductase (CoA-propanoylating), EC 1.2.1.27
   Coenzyme A + Nicotinamide adenine dinucleotide + (S)-Methylmalonate semialdehyde → CO2 + Nicotinamide adenine dinucleotide - reduced + Propanoyl-CoA  (cytosol)

Genes: WP_029014625.1, WP_029014675.1, WP_029014978.1